D-alanine biosynthesis in Microbacterium rhizomatis

Class: Amino-acid biosynthesis. Proteins placed by automatic annotation (unreviewed entries).

Sub-pathway: D-alanine from L-alanine
Step 1 of 1: alanine racemase (EC 5.1.1.1). Genes: alr (F6B43_10020, A0A5J5J3J9)
  L-alanine = D-alanine [RHEA:20249]
